Organism: Kurthia sibirica. Proteins placed by automatic annotation (unreviewed entries).

Sub-pathway: NH(3) and pyruvate from L-alanine
Step 1 of 1: alanine dehydrogenase (EC 1.4.1.1). Genes: ald (DEX24_04575, A0A2U3ANW2)
  L-alanine + NAD(+) + H2O = pyruvate + NH4(+) + NADH + H(+) [RHEA:18405]

Pathway: L-alanine degradation via dehydrogenase pathway (amino-acid degradation) in Kurthia sibirica.
